One subsystem of Path2Models BMID000000140504, a genome-scale metabolic model of Theileria parva strain Muguga: 2 reactions and 1 gene.
The model assigns no subsystems; reactions are grouped by the KEGG pathway of their KEGG reaction, so a group may be only a fragment of its pathway. Arrows are two-way because the pipeline did not curate directions.

- 2-oxoglutarate + L-phenylalanine <=> keto-phenylpyruvate + L-glutamate in the intracellular. L-Phenylalanine:2-oxoglutarate aminotransferase (EC 2.6.1.1, 2.6.1.24, 2.6.1.42, 2.6.1.5, 2.6.1.57, 2.6.1.58, 2.6.1.60, 2.6.1.7, 2.6.1.9), encoded by aatB [TP02_0046].
- pyruvate + L-phenylalanine <=> keto-phenylpyruvate + L-alanine zwitterion in the intracellular. L-phenylalanine:pyruvate aminotransferase (EC 2.6.1.58), encoded by aatB [TP02_0046].

Subsystem: Tropane, piperidine and pyridine alkaloid biosynthesis